EMBL GEMs Segniliparus rugosus ATCC BAA 974: Arginine and proline metabolism
Organism: Segniliparus rugosus ATCC BAA 974
29 reactions and 26 genes.
The model file names no subsystems; reactions are grouped by the subsystem or pathway that their identifiers have in BiGG, VMH, KEGG or MetaCyc, so a group may be only a fragment of its pathway.

1. Acetylornithine deacetylase (ACODA), EC 3.5.1.16
   N2-Acetyl-L-ornithine + H2O -> Acetate + Ornithine  (cytosol)
   Genes: WP_007468239.1

2. Ornithine carbamoyltransferase (OCBT), EC 2.1.3.3
   Carbamoyl phosphate + Ornithine <-> L-Citrulline + H+ + Phosphate  (cytosol)
   Genes: WP_007469083.1

3. Argininosuccinate synthase (ARGSS), EC 6.3.4.5
   L-Aspartate + ATP + L-Citrulline -> AMP + N(omega)-(L-Arginino)succinate + H+ + Diphosphate  (cytosol)
   Genes: WP_007469081.1

4. Argininosuccinate lyase (ARGSL), EC 4.3.2.1
   N(omega)-(L-Arginino)succinate <-> L-Arginine + Fumarate  (cytosol)
   Genes: WP_007469080.1

5. Arginine decarboxylase (ARGDC), EC 4.1.1.19
   L-Arginine + H+ -> Agmatine + CO2  (cytosol)
   Genes: WP_007467477.1

6. Agmatinase (AGMT), EC 3.5.3.11
   Agmatine + H2O -> Putrescine + Urea  (cytosol)

7. Putrescine Transaminase (PTRCTA), EC 2.6.1.82
   2-Oxoglutarate + Putrescine -> 4-Aminobutanal + L-Glutamate  (cytosol)

8. Aminobutyraldehyde dehydrogenase (ABUTD), EC 1.2.1.3
   4-Aminobutanal + H2O + Nicotinamide adenine dinucleotide -> 4-Aminobutanoate + 2 H+ + Nicotinamide adenine dinucleotide - reduced  (cytosol)
   Genes: WP_021030317.1

9. 4-aminobutyrate transaminase (ABTA), EC 2.6.1.19
   4-Aminobutanoate + 2-Oxoglutarate -> L-Glutamate + Succinic semialdehyde  (cytosol)
   Genes: WP_007468544.1 or WP_007469026.1 or WP_007470816.1

10. N-acetylglutamate synthase (ACGS), EC 2.3.1.1
   Acetyl-CoA + L-Glutamate -> N-Acetyl-L-glutamate + Coenzyme A + H+  (cytosol)
   Genes: WP_007467720.1 or WP_007467816.1

11. Acetylglutamate kinase (ACGK), EC 2.7.2.8
   N-Acetyl-L-glutamate + ATP -> N-Acetyl-L-glutamyl 5-phosphate + ADP  (cytosol)
   Genes: WP_007467818.1

12. N-acetyl-g-glutamyl-phosphate reductase (AGPR), EC 1.2.1.38
   N-Acetyl-L-glutamate 5-semialdehyde + Nicotinamide adenine dinucleotide phosphate + Phosphate <-> N-Acetyl-L-glutamyl 5-phosphate + H+ + Nicotinamide adenine dinucleotide phosphate - reduced  (cytosol)
   Genes: WP_021030674.1

13. Acetylornithine transaminase (ACOTA), EC 2.6.1.11
   N2-Acetyl-L-ornithine + 2-Oxoglutarate <-> N-Acetyl-L-glutamate 5-semialdehyde + L-Glutamate  (cytosol)
   Genes: WP_007467820.1

14. N-acetylornithine deacetylase (NACODA)
   N-Acetyl-L-glutamate 5-semialdehyde + H2O -> Acetate + L-Glutamate 5-semialdehyde  (cytosol)
   Genes: WP_007468239.1

15. L-glutamate 5-semialdehyde dehydratase (spontaneous) (G5SADs)
   L-Glutamate 5-semialdehyde -> 1-Pyrroline-5-carboxylate + H+ + H2O  (cytosol)
   Genes: none (spontaneous)

16. 1-pyrroline-5-carboxylate dehydrogenase (P5CD), EC 1.5.1.12
   1-Pyrroline-5-carboxylate + 2 H2O + Nicotinamide adenine dinucleotide -> L-Glutamate + H+ + Nicotinamide adenine dinucleotide - reduced  (cytosol)
   Genes: WP_007471930.1

17. Glutamate 5-kinase (GLU5K), EC 2.7.2.11
   ATP + L-Glutamate -> ADP + L-Glutamate 5-phosphate  (cytosol)
   Genes: WP_007468797.1

18. Glutamate-5-semialdehyde dehydrogenase (G5SD), EC 1.2.1.41
   L-Glutamate 5-phosphate + H+ + Nicotinamide adenine dinucleotide phosphate - reduced -> L-Glutamate 5-semialdehyde + Nicotinamide adenine dinucleotide phosphate + Phosphate  (cytosol)
   Genes: WP_007467874.1

19. Glutamate 5 semialdehyde dehydrogenase (G5SD2), EC 1.2.1.41
   L-Glutamate 5-phosphate + H+ + Nicotinamide adenine dinucleotide - reduced -> L-Glutamate 5-semialdehyde + Nicotinamide adenine dinucleotide + Phosphate  (cytosol)
   Genes: WP_007467874.1

20. Pyrroline-5-carboxylate reductase (P5CR), EC 1.5.1.2
   1-Pyrroline-5-carboxylate + 2 H+ + Nicotinamide adenine dinucleotide phosphate - reduced -> Nicotinamide adenine dinucleotide phosphate + L-Proline  (cytosol)
   Genes: WP_007468961.1

21. Proline dehydrogenase (PROD2), EC 1.5.99.8
   Flavin adenine dinucleotide oxidized + L-Proline -> 1-Pyrroline-5-carboxylate + Flavin adenine dinucleotide reduced + H+  (cytosol)
   Genes: WP_021029929.1

22. Pyrroline-5-carboxylate reductase(nadh) (P5CRx), EC 1.5.99.8
   1-Pyrroline-5-carboxylate + 2 H+ + Nicotinamide adenine dinucleotide - reduced -> Nicotinamide adenine dinucleotide + L-Proline  (cytosol)
   Genes: WP_007468961.1

23. Succinate-semialdehyde dehydrogenase (NAD) (SSALx), EC 1.2.1.24
   H2O + Nicotinamide adenine dinucleotide + Succinic semialdehyde -> 2 H+ + Nicotinamide adenine dinucleotide - reduced + Succinate  (cytosol)
   Genes: WP_007471309.1

24. Succinate-semialdehyde dehydrogenase (NADP) (SSALy), EC 1.2.1.79
   H2O + Nicotinamide adenine dinucleotide phosphate + Succinic semialdehyde -> 2 H+ + Nicotinamide adenine dinucleotide phosphate - reduced + Succinate  (cytosol)
   Genes: WP_007469467.1 or WP_007471309.1

25. Ornithine Decarboxylase (ORNDC), EC 4.1.1.17
   H+ + Ornithine -> CO2 + Putrescine  (cytosol)
   Genes: WP_007467477.1 or WP_007470232.1

26. Aminopeptidase (pro-gly) (AMPTASEPG)
   H2O + L-Prolinylglycine -> Glycine + L-Proline  (cytosol)
   Genes: WP_007470463.1

27. Carbamoyl-phosphate synthase (glutamine-hydrolysing) (CBPS), EC 6.3.5.5
   2 ATP + L-Glutamine + H2O + Bicarbonate -> 2 ADP + Carbamoyl phosphate + L-Glutamate + 2 H+ + Phosphate  (cytosol)
   Genes: WP_007466928.1 or WP_007466940.1

28. Glutathionylspermidine amidase (GSPMDA), EC 3.5.1.-, 3.5.1.78
   Glutathionylspermidine + H2O -> Reduced glutathione + Spermidine  (cytosol)
   Genes: WP_007467681.1

29. Glutathionylspermidine synthetase (GSPMDS), EC 6.3.1.8, 6.3.1.9
   ATP + Reduced glutathione + Spermidine -> ADP + Glutathionylspermidine + H+ + Phosphate  (cytosol)
   Genes: WP_007467681.1

Genes: WP_007468544.1, WP_007469026.1, WP_007470816.1, WP_021030317.1, WP_007467818.1, WP_007467720.1, WP_007467816.1, WP_007468239.1, WP_007467820.1, WP_021030674.1, WP_007470463.1, WP_007467477.1, WP_007469080.1, WP_007469081.1, WP_007466928.1, WP_007466940.1, WP_007467874.1, WP_007468797.1, WP_007467681.1, WP_007469083.1, WP_007470232.1, WP_007471930.1, WP_007468961.1, WP_021029929.1, WP_007471309.1, WP_007469467.1